Protein modification > phosphorylation > protein kinase (ULK)
Solanum lycopersicum, MapMan bin assignment (PLAZA 5.0)

Identifier: 18.4.17
Parent bin: Protein modification > phosphorylation

Genes assigned to this bin (5):
LOC101268335 LOC101265495 Solyc03g096890.3 LOC101247744 LOC101247640
